Lipoate biosynthesis in Stackebrandtia nassauensis DSM 44728

Genome GCF_000024545.1 (Actinomycetota); 2 of 3 orthologous groups present.

- LipA, Lipoate synthase (COG0320; EC 2.8.1.8): SNAS_RS24195 (WP_013020105.1, 311 aa)
- LipB, Lipoate-protein ligase B (COG0321; EC 2.3.1.181): SNAS_RS24165 (WP_013020100.1, 213 aa)
Not found in this genome: LplA (COG0095)
